Pathway: Integrin signaling - Cydia strobilella (spruce-seed moth)
KEGG pathway cstb04518
Organism: Cydia strobilella (spruce-seed moth) (Eukaryotes > Animals > Insects > Lepidoptera)
Derived from the reference map by orthology, which does not show that the pathway is active here.

Interactions and regulation (reference wiring, genes placed by orthology):
  Key: -> activation, -| inhibition, => induced expression, =| repressed expression, --- binding, -+- dissociation, ..> indirect effect, -/- lost interaction, ... state change.
  wb group (wb, LanA, LanB1, LanB2) -> mys
  vkg/134750028 [COL2A]/134751211 [COL9A] -> mys
  wb group -> mys
  vkg/134750028 [COL2A]/134751211 [COL9A] -> mys
  wb group -> mys
  Tsp -> mys
  wb group -> mys
  Tsp -> mys
  vkg/134750028 [COL2A]/134751211 [COL9A] -> mys
  vkg/134750028 [COL2A]/134751211 [COL9A] -> mys
  wb group -> the complex of mys + mew
  Tsp -> mys
  vkg group (vkg, Tsp, wb, LanA, LanB1, LanB2, 134750028 [COL2A], 134751211 [COL9A]) -> the complex of mys + mew/134745652 [ITGA9]/134742319 [ITGA8]
  the complex of mys + mew/134745652 [ITGA9]/134742319 [ITGA8] -> jbug; 134751376 [TLN]; Vinc; Pax; Actn; 134748345 [FERMT2]; the complex of parvin + stck + Ilk; Fak; Src64B
  Pax -> 134744027 [ACTB_G1]
  Vinc -> 134744027 [ACTB_G1]
  134751376 [TLN] -> 134744027 [ACTB_G1]
  jbug -> 134744027 [ACTB_G1]
  the complex of parvin + stck + Ilk -> 134744027 [ACTB_G1]
  Actn -> 134744027 [ACTB_G1]
  Src64B -> Pi3K21B/Pi3K92E
  Pi3K21B/Pi3K92E -> Akt (indirect effect)
  Akt -> TOR1/mTor (phosphorylation)
  Fak -> Pi3K21B/Pi3K92E
  Ilk -| sgg (phosphorylation)
  Ilk -> Akt (phosphorylation)
  sgg -| arm (phosphorylation)
  arm -> cycD/134741453 [CCND3] (indirect effect)
  RhoL -> 134744027 [ACTB_G1] (indirect effect)
  Cdc42 -> 134744027 [ACTB_G1] (indirect effect)
  134741349 [PDGFA] -> Egfr/Pvr

Genes:
  Pi3K92E (134742182): phosphatidylinositol 4,5-bisphosphate 3-kinase catalytic subunit delta isoform [K00922; EC 2.7.1.153]
  arm (134742164): catenin beta 1 [K02105]
  Pi3K21B (134742689): phosphoinositide-3-kinase regulatory subunit alpha/beta/delta [K02649]
  sgg (134747857): glycogen synthase kinase-3 beta-like isoform X1 [K03083; EC 2.7.11.26]
  134741349: platelet-derived growth factor subunit A [K04359]
  Egfr (134754158): epidermal growth factor receptor isoform X1 [K04361; EC 2.7.10.1]
  RhoL (134754944): ras-like GTP-binding protein RhoL [K04392]
  Cdc42 (134754717): cell division control protein 42 [K04393]
  jbug (134754962): filamin-B [K04437]
  Akt (134747818): RAC serine/threonine-protein kinase [K04456; EC 2.7.11.1]
  Tsp (134749507): thrombospondin 2/3/4/5 [K04659]
  Pvr (134741612): vascular endothelial growth factor receptor 1 isoform X1 [K05096; EC 2.7.10.1]
  LanB2 (134754576): laminin, gamma 1 [K05635]
  LanB1 (134741463): laminin, beta 1 [K05636]
  wb (134740894): laminin, alpha 1/2 [K05637]
  134744027: actin-5C [K05692]
  Actn (134748012): actinin alpha 1/4 [K05699]
  Vinc (134751396): vinculin [K05700]
  Src64B (134745371): tyrosine-protein kinase Src64B isoform X1 [K05704; EC 2.7.10.2]
  mys (134742454): integrin beta 1 [K05719]
  Fak (134751036): focal adhesion kinase 1 [K05725; EC 2.7.10.2]
  Pax (134742213): paxillin [K05760]
  vkg (134741033): collagen alpha-2(IV) chain-like [K06237]
  LanA (134754575): laminin, alpha 3/5 [K06240]
  134751376: talin-1-like isoform X1 [K06271]
  Ilk (134745377): integrin-linked protein kinase [K06272; EC 2.7.11.1]
  parvin (134755245): parvin [K06275]
  mew (134746119): integrin alpha 7 [K06583]
  134742319: integrin alpha 8 [K06584]
  134745652: integrin alpha-PS3-like isoform X1 [K06585]
  TOR1 (134746459): serine/threonine-protein kinase mTor-like [K07203; EC 2.7.11.1]
  mTor (134746518): serine/threonine-protein kinase mTOR-like [K07203; EC 2.7.11.1]
  134751211: collagen type IX alpha [K08131]
  cycD (134741489): G1/S-specific cyclin-D2 [K10151]
  134741453: G1/S-specific cyclin-D3 [K10152]
  134748345: kindlin 2 [K17083]
  134750028: collagen type II alpha [K19719]
  stck (134751141): LIM and senescent cell antigen-like-containing domain protein 1/2 [K23354]
